A KEGG organism pathway
Organism: Halopseudomonas sp. SMJS2 (Prokaryotes > Bacteria > other Gammaproteobacteria > Halopseudomonas)
Genes are placed on KEGG's reference pathway by orthology. The organism may not use every step.

[Reaction sequence 1 (genes listed for only part of it)]
1. GTP => Formamidopyrimidine nucleoside triphosphate. GTP + H2O <=> Formamidopyrimidine nucleoside triphosphate (R00428, EC 3.5.4.16). Catalysed by GTP cyclohydrolase IA: folE (QAO71_03005).
2. Formamidopyrimidine nucleoside triphosphate => 2,5-Diaminopyrimidine nucleoside triphosphate. Formamidopyrimidine nucleoside triphosphate + H2O <=> 2,5-Diaminopyrimidine nucleoside triphosphate + Formate (R05046, EC 3.5.4.16). Catalysed by GTP cyclohydrolase IA: folE.
3. 2,5-Diaminopyrimidine nucleoside triphosphate <=> 2,5-Diamino-6-(5'-triphosphoryl-3',4'-trihydroxy-2'-oxopentyl)-amino-4-oxopyrimidine (R05048, EC 3.5.4.16). Catalysed by GTP cyclohydrolase IA: folE.
4. 2,5-Diamino-6-(5'-triphosphoryl-3',4'-trihydroxy-2'-oxopentyl)-amino-4-oxopyrimidine => 7,8-Dihydroneopterin 3'-triphosphate. 7,8-Dihydroneopterin 3'-triphosphate + H2O <=> 2,5-Diamino-6-(5'-triphosphoryl-3',4'-trihydroxy-2'-oxopentyl)-amino-4-oxopyrimidine (R04639, EC 3.5.4.16). Catalysed by GTP cyclohydrolase IA: folE.
5. 7,8-Dihydroneopterin 3'-triphosphate => 6-Carboxy-5,6,7,8-tetrahydropterin. 7,8-Dihydroneopterin 3'-triphosphate + H2O <=> 6-Carboxy-5,6,7,8-tetrahydropterin + Acetaldehyde + Triphosphate (R09959, EC 4.1.2.50). Catalysed by 6-pyruvoyltetrahydropterin/6-carboxytetrahydropterin synthase: QAO71_03380.
6. 6-Carboxy-5,6,7,8-tetrahydropterin => 7-Carboxy-7-carbaguanine. 6-Carboxy-5,6,7,8-tetrahydropterin <=> 7-Carboxy-7-carbaguanine + Ammonia (R10002, EC 4.3.99.3). Catalysed by 7-carboxy-7-deazaguanine synthase: queE (QAO71_03375).
7. 7-Carboxy-7-carbaguanine => 7-Cyano-7-carbaguanine. 2 ATP + Ammonia + 7-Carboxy-7-carbaguanine <=> 2 AMP + 2 Diphosphate + 7-Cyano-7-carbaguanine (R09978, EC 6.3.4.20). Catalysed by 7-cyano-7-deazaguanine synthase: queC (QAO71_03385).
8. 7-Cyano-7-carbaguanine => 7-Aminomethyl-7-carbaguanine. Reaction R07605. No gene is listed for this step.

[Further reactions]
GTP => 2,5-Diamino-6-(5-phospho-D-ribosylamino)pyrimidin-4(3H)-one. GTP + 4 H2O <=> Formate + 2,5-Diamino-6-(5-phospho-D-ribosylamino)pyrimidin-4(3H)-one + 2 Orthophosphate (R00425, EC 3.5.4.25). Catalysed by GTP cyclohydrolase II: ribA (QAO71_01745); 3,4-dihydroxy 2-butanone 4-phosphate synthase / GTP cyclohydrolase II: ribBA (QAO71_01720).
7,8-Dihydroneopterin 3'-triphosphate => 6-Pyruvoyltetrahydropterin. 7,8-Dihydroneopterin 3'-triphosphate <=> 6-Pyruvoyltetrahydropterin + Triphosphate (R04286, EC 4.2.3.12). Catalysed by 6-pyruvoyltetrahydropterin/6-carboxytetrahydropterin synthase: QAO71_03380.
7,8-Dihydroneopterin 3'-triphosphate <=> 7,8-Dihydromonapterin 3'-triphosphate (R11082, EC 5.1.99.7). Catalysed by D-erythro-7,8-dihydroneopterin triphosphate epimerase: folX (QAO71_03000).

Name of this pathway: Folate biosynthesis - Halopseudomonas sp. SMJS2
KEGG pathway hasm00790
Class: Metabolism > Metabolism of cofactors and vitamins
